# Usp6nl
Organism: Rattus norvegicus (translated from human by orthology)
Evidence: text mining, prediction, high-throughput screens or automatic expansion of pathway diagrams; not curated as such by hand
Identifier: A0A8I6AXD4

Text-mined or predicted regulation:
- Cdk2 acts on Usp6nl [NetworKIN; PMID 17570479]
- D4A5V8 acts on Usp6nl [NetworKIN; PMID 17570479]
- Transcription factors without a cited paper, each regulates transcription of Usp6nl: A0A0G2JXN7, A0A8I6AE94, A6HJ62, Atf2, Batf, Bcl11a, Bcl6, Crem, Gtf2b, Hmbox1, Ikzf1, Irf2, Jun, Mafg, Mef2a, Mef2c, Runx3, Smad1, Sox10, Sox6, Terf1, Terf2, Yy1, Zfp318 [ReMap, DoRothEA confidence D]; A0A8I5ZMQ8, Egr1, Esr1, Ets1, Fos, Foxa1, Gata3, Hnf4a, Spi1 [PAZAR, DoRothEA confidence D]; A6HC66 [ARACNe-GTEx, JASPAR, ReMap, DoRothEA confidence B]; Gata1 [ENCODE-proximal, HOCOMOCO, ReMap, DoRothEA confidence C]; Gata2 [HOCOMOCO, PAZAR, DoRothEA confidence C]; Meis1 [JASPAR, ReMap, DoRothEA confidence C]; Mitf [PAZAR, ReMap, DoRothEA confidence B]; Ncoa3 [ARACNe-GTEx, ReMap, DoRothEA confidence C]; Pdx1 [HOCOMOCO, JASPAR, ReMap, DoRothEA confidence C]; Tal1 [ENCODE-proximal, PAZAR, DoRothEA confidence D]